Organism: Petunia axillaris
Source: MapMan bin assignment (PLAZA 5.0)

Genes assigned to this bin (1):
- Peaxi162Scf01343g00158

MapMan bin: Amino acid metabolism > biosynthesis > aspartate family > aspartate-derived amino acids > methionine > salvage pathway > methylthioribose-1-phosphate isomerase (MTI)
Identifier: 4.1.2.2.6.4.3
Parent bin: Amino acid metabolism > biosynthesis > aspartate family > aspartate-derived amino acids > methionine > salvage pathway
